Organism: Alicyclobacillus acidocaldarius subsp. acidocaldarius DSM 446. Proteins placed by automatic annotation (unreviewed entries).

Sub-pathway: CoA from (R)-pantothenate
Step 1 of 5: pantothenate kinase (EC 2.7.1.33). Genes: coaA (Aaci_2275, C8WRM3)
  (R)-pantothenate + ATP = (R)-4'-phosphopantothenate + ADP + H(+) [RHEA:16373]
Step 3 of 5: phosphopantothenoylcysteine decarboxylase (EC 4.1.1.36); phosphopantothenate--cysteine ligase (CTP) (EC 6.3.2.5). Genes: coaBC (Aaci_1318, C8WW74)
  N-[(R)-4-phosphopantothenoyl]-L-cysteine + H(+) = (R)-4'-phosphopantetheine + CO2 [RHEA:16793]
  (R)-4'-phosphopantothenate + L-cysteine + CTP = N-[(R)-4-phosphopantothenoyl]-L-cysteine + CMP + diphosphate + H(+) [RHEA:19397]
Step 4 of 5: pantetheine-phosphate adenylyltransferase (EC 2.7.7.3). Genes: coaD (Aaci_1337, C8WW93)
  (R)-4'-phosphopantetheine + ATP + H(+) = 3'-dephospho-CoA + diphosphate [RHEA:19801]
Step 5 of 5: dephospho-CoA kinase (EC 2.7.1.24). Genes: coaE (Aaci_2343, C8WRT9)
  3'-dephospho-CoA + ATP = ADP + CoA + H(+) [RHEA:18245]

Pathway: coenzyme A biosynthesis (cofactor biosynthesis) in Alicyclobacillus acidocaldarius subsp. acidocaldarius DSM 446.
